Nitrogen metabolism in Desulfotomaculum ruminis DSM 2154
Subsystem of EMBL GEMs Desulfotomaculum ruminis DSM 2154, a genome-scale metabolic model of Desulfotomaculum ruminis DSM 2154. It holds 6 reactions and 5 genes.
The model file names no subsystems; reactions are grouped by the subsystem or pathway that their identifiers have in BiGG, VMH, KEGG or MetaCyc, so a group may be only a fragment of its pathway.

reaction | equation | compartment | EC | gene rule | PMID
AGMDA: Agmatine deaminase | Agmatine + H2O -> H+ + Ammonium + N-Carbamoylputrescine | cytosol | 3.5.3.12 | WP_013842075.1 | -
CBPAH: N-carbamoylputrescine amidohydrolase | 2 H+ + 2 H2O + N-Carbamoylputrescine -> Bicarbonate + Ammonium + Putrescine | cytosol | - | - | -
NO3R1bpp: Nitrate reductase (Ubiquinol-8) | Ubiquinol-8 [cytosol] + Nitrate [periplasm] -> Ubiquinone-8 [cytosol] + H2O [periplasm] + Nitrite [periplasm] | several | - | - | -
NTRIR3pp: Nitrite Reductase (Ubiquinole-8, periplasm) | 3 Ubiquinol-8 [cytosol] + 2 H+ [periplasm] + Nitrite [periplasm] -> 3 Ubiquinone-8 [cytosol] + 2 H2O [periplasm] + Ammonium [periplasm] | several | - | - | -
NORRDX: Nitric oxide reductase (rubredoxin) | 2 H+ + 2 Nitric oxide + 2 Rubredoxin reduced -> H2O + Nitrous oxide + 2 Rubredoxin oxidized | cytosol | - | (WP_013840672.1 and WP_013841234.1) or (WP_013841234.1 and WP_013841235.1) | -
N2OR: Nitrous oxide reductase (nadh) | H+ + Nitrous oxide + NADH -> H2O + NAD+ + Nitrogen | cytosol | 1.7.99.6 | WP_013840654.1 | -

Genes: WP_013842075.1, WP_013840654.1, WP_013840672.1, WP_013841234.1, WP_013841235.1